Organism: Carpinus fangiana
Source: MapMan bin assignment (PLAZA 5.0)

Genes assigned to this bin (1):
- Cfa019577

MapMan bin: Cell cycle organisation > organelle division > plastid division > peptidoglycan system > UDP-N-acetylmuramic acid formation > enzyme MurA
Identifier: 13.6.1.8.1.1
Parent bin: Cell cycle organisation > organelle division > plastid division > peptidoglycan system > UDP-N-acetylmuramic acid formation
